# ZNF764
Organism: Homo sapiens

Predicted complexes listed under this subunit:
- SH3PXD2B, NEBL, ZNF764 [hu.MAP2]